EMBL GEMs Oscillochloris trichoides DG 6: Reactions with no subsystem
Organism: Oscillochloris trichoides DG 6
21 reactions and 16 genes.

- Nicotinamide adenine dinucleotide + 1-Propanol <=> H+ + Nicotinamide adenine dinucleotide - reduced + Propanal in the cytosol. Alcohol dehydrogenase (propanol) (EC 1.1.1.202), encoded by WP_006563628.1.
- Nicotinamide adenine dinucleotide phosphate + Butanol => Butanal + H+ + Nicotinamide adenine dinucleotide phosphate - reduced in the cytosol. Alcohol dehydrogenase (butanol) NADP depnedent (EC 1.1.1, 1.1.1.-, 1.1.1.1), no gene assigned.
- Acetaldehyde + H2O + Ferredoxin (oxidized form 4:2) => Acetate + 3 H+ + Ferredoxin (reduced form 4:2) in the cytosol. Acetaldehyde:ferredoxin oxidoreductase, encoded by WP_006563268.1.
- Arsenate + Reduced thioredoxin => Arsenite + H2O + Oxidized thioredoxin in the cytosol. Arsenate reductase (thioredoxin) (EC 1.20.4.4), encoded by WP_006560983.1.
- 4-Carboxymuconolactone => CO2 + H+ + 5-Oxo-4,5-dihydrofuran-2-acetate in the cytosol. 4 carboxymuconolactone decarboxylase (EC 4.1.1.44), no gene assigned.
- 2 S-Adenosyl-L-methionine + Coproporphyrinogen III + 2 Nicotinamide adenine dinucleotide phosphate - reduced + 2 Ferredoxin (oxidized form 4:2) => 2 CO2 + 2 5'-Deoxyadenosine + 2 H+ + 2 L-Methionine + 2 Nicotinamide adenine dinucleotide phosphate + Protoporphyrinogen IX + 2 Ferredoxin (reduced form 4:2) in the cytosol. Oxygen Independent coproporphyrinogen-III oxidase, encoded by WP_006563231.1.
- 0.000215957 10-Formyltetrahydrofolate + 0.497466 L-Alanine + 0.000215957 S-Adenosyl-L-methionine + 0.286451 L-Arginine + 0.233442 L-Asparagine + 0.233442 L-Aspartate + 52.4155 ATP + 0.00504062 Calcium + 0.00504062 Chloride + 0.000557809 Coenzyme A + 9.68419e-05 Co2+ + 0.129292 CTP + 0.000686609 Cu2+ + 0.0886878 L-Cysteine + 0.0253397 DATP + 0.0261638 DCTP + 0.0261638 DGTP + 0.0253397 DTTP + 0.000215957 Flavin adenine dinucleotide oxidized + 0.00650293 Fe2+ + 0.00756142 Fe3+ + 0.254849 L-Glutamine + 0.254849 L-Glutamate + 0.59329 Glycine + 0.208303 GTP + 47.0666 H2O + 0.0917461 L-Histidine + 0.281354 L-Isoleucine + 0.189029 Potassium + 0.436303 L-Leucine + 0.332324 L-Lysine + 0.148832 L-Methionine + 0.00840103 Magnesium + 0.000215957 5,10-Methylenetetrahydrofolate + 0.000669178 Mn2+ + 9.68419e-05 Menaquinol 8 + 0.00177318 Nicotinamide adenine dinucleotide + 0.000432883 Nicotinamide adenine dinucleotide phosphate + 0.179414 L-Phenylalanine + 0.214074 L-Proline + 0.000215957 Pyridoxal 5'-phosphate + 0.000215957 Riboflavin + 0.208977 L-Serine + 0.004201 Sulfate + 0.000215957 5,6,7,8-Tetrahydrofolate + 0.000215957 Thiamine diphosphate + 0.245675 L-Threonine + 0.0550478 L-Tryptophan + 0.133541 L-Tyrosine + 0.0968419 Undecaprenyl-diphospho-N-acetylmuramoyl-(N-acetylglucosamine)-L-ala-D-glu-meso-2,6-diaminopimeloyl-D-ala-D-ala + 0.139553 UTP + 0.409798 L-Valine + 0.000330231 Zinc => 52.2462 ADP + 52.2462 H+ + 52.242 Phosphate + 0.749462 Diphosphate in the cytosol. Biomass reaction, no gene assigned.
- (S)-3-Hydroxydodecanoyl-CoA <=> H2O + Trans Dodec 2 enoyl CoA in the cytosol. 3 hydroxyacyl CoA dehydratase  3 hydroxydodecanoyl CoA, encoded by WP_006562582.1.
- Oxidized glutathione + 2 H2O <=> 2 Reduced glutathione + Hydrogen peroxide in the extracellular space. Glutathione peroxidase, encoded by WP_006562009.1.
- Acetoacetyl-CoA + H+ + Nicotinamide adenine dinucleotide - reduced <=> Nicotinamide adenine dinucleotide + S 3 Hydroxybutyryl CoA in the cytosol. 3 hydroxyacyl CoA dehydrogenase  acetoacetyl CoA, encoded by WP_006562461.1.
- S 3 Hydroxybutyryl CoA <=> Crotonoyl-CoA + H2O in the cytosol. 3 hydroxyacyl CoA dehydratase  3 hydroxybutanoyl CoA, encoded by WP_006562582.1.
- 2-Hydroxyhepta-2-4-dienedioate <=> 2-Oxohept-3-ene-1,7-dioate in the cytosol. 2-hydroxyhepta-2,4-diene-1,7-dioate isomerase, no gene assigned.
- Acetoacetyl-CoA + Acetyl-CoA + H2O => Coenzyme A + H+ + Hydroxymethylglutaryl CoA in the cytosol. Hydroxymethylglutaryl CoA synthase (ir) (EC 2.3.3.10), encoded by WP_006561695.1.
- 2 H+ + 2 Nicotinamide adenine dinucleotide phosphate - reduced + Hydroxymethylglutaryl CoA => Coenzyme A + 2 Nicotinamide adenine dinucleotide phosphate + R Mevalonate in the cytosol. Hydroxymethylglutaryl CoA reductase (ir) (EC 1.1.1.34), encoded by WP_006561694.1.
- 5-Formamido-1-(5-phospho-D-ribosyl)imidazole-4-carboxamide => H2O + IMP in the cytosol. IMP cyclohydrolase (EC 3.5.4.10), encoded by WP_006560776.1.
- (S)-2-Acetolactate + H+ + Nicotinamide adenine dinucleotide phosphate - reduced => (R)-2,3-Dihydroxy-3-methylbutanoate + Nicotinamide adenine dinucleotide phosphate in the cytosol. Acetohydroxy acid isomeroreductase (EC 1.1.1.86), encoded by WP_006560910.1.
- Nicotinate D-ribonucleotide + Diphosphate <=> H+ + Nicotinate + 5-Phospho-alpha-D-ribose 1-diphosphate in the cytosol. Nicotinate phosphoribosyltransferase, encoded by WP_006562103.1.
- 3-Phospho-D-glyceroyl phosphate + ADP <=> 3-Phospho-D-glycerate + ATP in the cytosol. Phosphoglycerate kinase, encoded by WP_044200294.1.
- 3-Phospho-D-glycerate <=> D-Glycerate 2-phosphate in the cytosol. Phosphoglycerate mutase (EC 5.4.2.12), encoded by WP_006561608.1 or WP_044199593.1.
- D-Glucose 6-phosphate + H2O => D-Glucose + Phosphate in the cytosol. PPGKr (EC 3.1.3.9), encoded by WP_006561353.1.
- 2 Reduced glutathione + S-Sulfo-L-cysteine <=> L-Cysteine + Oxidized glutathione + H+ + Sulfite in the cytosol. SCYSSL, no gene assigned.